MapMan bin: Protein degradation > peptidase families > metallopeptidase activities > FtsH endopeptidase activities
Species: Arabidopsis thaliana
Database: MapMan bin assignment (Mercator4 X4, Ensembl Plants 39)
Identifier: 19.5.5.8
Parent bin: Protein degradation > peptidase families > metallopeptidase activities
Child terms with annotated genes: Protein degradation > peptidase families > metallopeptidase activities > FtsH endopeptidase activities > FtsH mitochondrial protease complexes (2); Protein degradation > peptidase families > metallopeptidase activities > FtsH endopeptidase activities > FtsH plastidial protease complexes (4)

Protein degradation > peptidase families > metallopeptidase activities > FtsH endopeptidase activities > FtsH mitochondrial protease complexes (2):
- ftsh3 (FTSH protease 3)
- PHB4 (prohibitin 4)

Protein degradation > peptidase families > metallopeptidase activities > FtsH endopeptidase activities > FtsH plastidial protease complexes (4):
FTSH12, ftsh7, FTSH8, VAR2
